Organism: Flammeovirga pectinis. Proteins placed by automatic annotation (unreviewed entries).

Sub-pathway: formate from pyruvate
Step 1 of 1: formate C-acetyltransferase (EC 2.3.1.54). Genes: pflB (EI427_09670, A0A3Q9FNT6)
  formate + acetyl-CoA = pyruvate + CoA [RHEA:11844]

Pathway: pyruvate fermentation (fermentation) in Flammeovirga pectinis.
